Nitrospiraceae bacterium isolate NOB02 (Dengtongchu/Genome-metabolic-model): Threonine and Lysine Metabolism
Organism: Nitrospiraceae bacterium
18 reactions and 16 genes.
The model file names no subsystems; reactions are grouped by the subsystem or pathway that their identifiers have in BiGG, VMH, KEGG or MetaCyc, so a group may be only a fragment of its pathway.

reaction | equation | compartment | EC | gene rule | PMID
APPLDHr: Aminopropanol dehydrogenase reversible | Aminoacetone + H+ + NADH <=> 1-Aminopropan-2-ol + NAD+ | cytosol | 1.1.1.75, 2.3.1.37 | - | -
ASPK: Aspartate kinase | L-Aspartate + ATP <=> 4-Phospho-L-aspartate + ADP | cytosol | 2.7.2.4 | MEX5279992_1 | -
ASAD: Aspartate-semialdehyde dehydrogenase | L-Aspartate 4-semialdehyde + NADP+ + Phosphate <=> 4-Phospho-L-aspartate + H+ + NADPH | cytosol | 1.2.1.11 | MEX5283292_1 | -
ATHRDHr: L-allo-threonine dehydrogenase | L-Allo-threonine + NADP+ <=> L-2-Amino-3-oxobutanoate + H+ + NADPH | cytosol | 1.1.1.381 | - | -
HSDy: Homoserine dehydrogenase (NADPH) | L-Homoserine + NADP+ <=> L-Aspartate 4-semialdehyde + H+ + NADPH | cytosol | 1.1.1.3 | MEX5279989_1 | -
DHDPS: Dihydrodipicolinate synthase | L-Aspartate 4-semialdehyde + Pyruvate => 2,3-Dihydrodipicolinate + 2 H2O + H+ | cytosol | - | MEX5280515_1 | -
DHDPRy: Dihydrodipicolinate reductase (NADPH) | 2,3-Dihydrodipicolinate + H+ + NADPH => NADP+ + 2,3,4,5-Tetrahydrodipicolinate | cytosol | 1.3.1.26 | MEX5280514_1 | -
THDPS: Tetrahydrodipicolinate succinylase | H2O + Succinyl-CoA + 2,3,4,5-Tetrahydrodipicolinate => CoA + N-Succinyl-2-L-amino-6-oxoheptanedioate | cytosol | 2.3.1.117 | - | -
SDPTA: Succinyldiaminopimelate transaminase | 2-Oxoglutarate + N-Succinyl-LL-2,6-diaminoheptanedioate <=> L-Glutamate + N-Succinyl-2-L-amino-6-oxoheptanedioate | cytosol | 2.6.1.17 | MEX5280547_1 or MEX5280850_1 | -
HSK: Homoserine kinase | ATP + L-Homoserine => ADP + H+ + O-Phospho-L-homoserine | cytosol | 2.7.1.39 | MEX5283664_1 | -
THRS: Threonine synthase | H2O + O-Phospho-L-homoserine => Phosphate + L-Threonine | cytosol | 4.2.3.1 | MEX5279990_1 or MEX5283429_1 | -
THRA: Threonine aldolase | L-Threonine => Acetaldehyde + Glycine | cytosol | 4.1.2.48, 4.1.2.5 | MEX5280211_1 or MEX5283988_1 | -
SDPDS: Succinyl-diaminopimelate desuccinylase | H2O + N-Succinyl-LL-2,6-diaminoheptanedioate => LL-2,6-Diaminoheptanedioate + Succinate | cytosol | 3.5.1.18 | - | -
DAPE: Diaminopimelate epimerase | LL-2,6-Diaminoheptanedioate <=> Meso-2,6-Diaminoheptanedioate | cytosol | 5.1.1.7 | MEX5280638_1 | -
DAPDC: Diaminopimelate decarboxylase | Meso-2,6-Diaminoheptanedioate + H+ => CO2 + L-Lysine | cytosol | 4.1.1.20 | MEX5280516_1 | -
LYSAM: Lysine 2,3-aminomutase | L-Lysine <=> (3S)-3,6-Diaminohexanoate | cytosol | 5.4.3.2 | MEX5283576_1 | -
LYSDC: Lysine decarboxylase | H+ + L-Lysine => 1,5-Diaminopentane + CO2 | cytosol | 4.1.1.18 | MEX5283108_1 | -
THRA2: L-allo-Threonine Aldolase | L-Allo-threonine => Acetaldehyde + Glycine | cytosol | - | MEX5280211_1 or MEX5283988_1 | -